MapMan bin: Protein homeostasis > ubiquitin-proteasome system > 26S proteasome > 20S core particle > alpha-type components > component alpha type-5
Species: Carica papaya
Database: MapMan bin assignment (PLAZA 5.0)
Identifier: 19.2.5.1.1.5
Parent bin: Protein homeostasis > ubiquitin-proteasome system > 26S proteasome > 20S core particle > alpha-type components

Genes assigned to this bin (1):
- Cpa.g.sc53.32
